EMBL GEMs Desulfofustis glycolicus DSM 9705: Murein Recycling
Organism: Desulfofustis glycolicus DSM 9705
31 reactions and 18 genes.
The model file names no subsystems; reactions are grouped by the subsystem or pathway that their identifiers have in BiGG, VMH, KEGG or MetaCyc, so a group may be only a fragment of its pathway.

1. Murein D,D-endopeptidase (murein5px4p) (periplasm) (MDDEP3pp)
   H2O + Two disacharide linked murein units, pentapeptide crosslinked tetrapeptide (A2pm->D-ala) (middle of chain) → Two linked disacharide pentapeptide and tetrapeptide murein units (uncrosslinked, middle of chain)  (periplasm)
   Genes: WP_084540571.1

2. Murein D,D-endopeptidase (murein4px4px4p) (periplasm) (MDDEP4pp)
   H2O + Three disacharide linked murein units (tetrapeptide crosslinked tetrapeptide (A2pm->D-ala) & tetrapeptide corsslinked tetrapeptide (A2pm->D-ala)) (middle of chain) → Three disacharide linked murein units (tetrapeptide crosslinked tetrapeptide (A2pm->D-ala), one uncrosslinked tetrapaptide) (middle of chain)  (periplasm)
   Genes: WP_084540571.1

3. Murein lytic transglycosylase (murein4px4p4p) (periplasm) (MLTGY4pp)
   Three disacharide linked murein units (tetrapeptide crosslinked tetrapeptide (A2pm->D-ala), one uncrosslinked tetrapaptide) (middle of chain) → N-Acetyl-D-glucosamine(anhydrous)N-Acetylmuramyl-tetrapeptide + Two disacharide linked murein units, tetrapeptide corsslinked tetrapeptide (A2pm->D-ala) (middle of chain)  (periplasm)
   Genes: WP_073374216.1 or WP_084540396.1 or WP_084540497.1 or WP_084540763.1

4. N-Acetyl-D-glucosamine(anhydrous)N-Acetylmuramyl-tetrapeptide amidase (periplasm) (AGM4PApp)
   N-Acetyl-D-glucosamine(anhydrous)N-Acetylmuramyl-tetrapeptide + H2O → L-alanine-D-glutamate-meso-2,6-diaminoheptanedioate-D-alanine + N-Acetyl-D-glucosamine(anhydrous)N-Acetylmuramic acid  (periplasm)
   Genes: WP_073374676.1

5. Tetrapeptide (LalaDgluMdapDala) transport via ABC system (periplasm) (4PEPTabcpp)
   ATP [cytosol] + H2O [cytosol] + L-alanine-D-glutamate-meso-2,6-diaminoheptanedioate-D-alanine [periplasm] → L-alanine-D-glutamate-meso-2,6-diaminoheptanedioate-D-alanine [cytosol] + ADP [cytosol] + H+ [cytosol] + Phosphate [cytosol]

6. Tetrapeptide L,D-carboxypeptidase (4PCP)
   L-alanine-D-glutamate-meso-2,6-diaminoheptanedioate-D-alanine + H2O → L-alanine-D-glutamate-meso-2,6-diaminoheptanedioate + D-Alanine  (cytosol)
   Genes: WP_073373962.1

7. UDP-N-acetylmuramate:L-alanyl-gamma-D-glutamyl-meso-diaminopimelate ligase (UM3PL)
   L-alanine-D-glutamate-meso-2,6-diaminoheptanedioate + ATP + UDP-N-acetylmuramate → ADP + H+ + Phosphate + UDP-N-acetylmuramoyl-L-alanyl-D-gamma-glutamyl-meso-2,6-diaminopimelate  (cytosol)
   Genes: WP_084540708.1

8. UDP-N-acetylmuramate:L-alanyl-gamma-D-glutamyl-meso-diaminopimelate-D-alanine ligase (UM4PL)
   L-alanine-D-glutamate-meso-2,6-diaminoheptanedioate-D-alanine + ATP + UDP-N-acetylmuramate → ADP + H+ + Phosphate + UDP-N-acetylmuramoyl-L-alanyl-D-gamma-glutamyl-meso-2,6-diaminopimelate-D-alanine  (cytosol)
   Genes: WP_084540708.1

9. UDP-N-acetylmuramoyl-L-alanyl-D-gamma-glutamyl-meso-2,6-diaminopimelate-D-alanine L,D-carboxypeptidase (UM4PCP)
   H2O + UDP-N-acetylmuramoyl-L-alanyl-D-gamma-glutamyl-meso-2,6-diaminopimelate-D-alanine → D-Alanine + UDP-N-acetylmuramoyl-L-alanyl-D-gamma-glutamyl-meso-2,6-diaminopimelate  (cytosol)
   Genes: WP_073373962.1

10. GlcNAc-anhMurNAc transport in via proton symport (periplasm) (AGMt2pp)
   N-Acetyl-D-glucosamine(anhydrous)N-Acetylmuramic acid [periplasm] + H+ [periplasm] → N-Acetyl-D-glucosamine(anhydrous)N-Acetylmuramic acid [cytosol] + H+ [cytosol]
   Genes: WP_073377592.1

11. N-Acetyl-D-glucosamine(anhydrous)N-Acetylmuramyl beta -1,4-N-acetylglucosaminidase (AGMH)
   N-Acetyl-D-glucosamine(anhydrous)N-Acetylmuramic acid + H2O → N-Acetyl-D-glucosamine + 1,6-anhydrous-N-Acetylmuramate  (cytosol)
   Genes: WP_073377926.1

12. N-acetylglucosamine kinase (ACGAMK), EC 2.7.1.59
   N-Acetyl-D-glucosamine + ATP → N-Acetyl-D-glucosamine 6-phosphate + ADP + H+  (cytosol)

13. 1,6-anhydrous-N-Acetylmuramate kinase (ANHMK)
   1,6-anhydrous-N-Acetylmuramate + ATP + H2O → N-acetylmuramate 6-phosphate + ADP + H+  (cytosol)

14. GlcNAc-anhMurNAc tetrapeptide transport in via proton symport (periplasm) (AGM4Pt2pp)
   N-Acetyl-D-glucosamine(anhydrous)N-Acetylmuramyl-tetrapeptide [periplasm] + H+ [periplasm] → N-Acetyl-D-glucosamine(anhydrous)N-Acetylmuramyl-tetrapeptide [cytosol] + H+ [cytosol]
   Genes: WP_073377592.1

15. N-Acetyl-D-glucosamine(anhydrous)N-Acetylmuramyl-tetrapeptide amidase (AGM4PA)
   N-Acetyl-D-glucosamine(anhydrous)N-Acetylmuramyl-tetrapeptide + H2O → L-alanine-D-glutamate-meso-2,6-diaminoheptanedioate-D-alanine + N-Acetyl-D-glucosamine(anhydrous)N-Acetylmuramic acid  (cytosol)
   Genes: WP_073374676.1

16. N-Acetyl-D-glucosamine(anhydrous)N-Acetylmuramyl-tetrapeptide L,D-carboxypeptidase (AGM4PCP)
   N-Acetyl-D-glucosamine(anhydrous)N-Acetylmuramyl-tetrapeptide + H2O → D-Alanine + N-Acetyl-D-glucosamine(anhydrous)N-Acetylmuramyl-tripeptide  (cytosol)
   Genes: WP_073373962.1

17. N-Acetyl-D-glucosamine(anhydrous)N-Acetylmuramyl-tripeptide amidase (AGM3PA)
   N-Acetyl-D-glucosamine(anhydrous)N-Acetylmuramyl-tripeptide + H2O → L-alanine-D-glutamate-meso-2,6-diaminoheptanedioate + N-Acetyl-D-glucosamine(anhydrous)N-Acetylmuramic acid  (cytosol)
   Genes: WP_073374676.1

18. N-Acetyl-D-glucosamine(anhydrous)N-Acetylmuramyl-tripeptide beta -1,4-N-acetylglucosaminidase (AGM3PH)
   N-Acetyl-D-glucosamine(anhydrous)N-Acetylmuramyl-tripeptide + H2O → N-Acetyl-D-glucosamine + 1,6-anhydrous-N-Acetylmuramyl-tripeptide  (cytosol)
   Genes: WP_073377926.1

19. Anhydrous-N-Acetylmuramyl-tripeptide amidase (AM3PA)
   1,6-anhydrous-N-Acetylmuramyl-tripeptide + H2O → L-alanine-D-glutamate-meso-2,6-diaminoheptanedioate + 1,6-anhydrous-N-Acetylmuramate  (cytosol)
   Genes: WP_073374676.1

20. N-Acetyl-D-glucosamine(anhydrous)N-Acetylmuramyl-tetrapeptide beta -1,4-N-acetylglucosaminidase (AGM4PH)
   N-Acetyl-D-glucosamine(anhydrous)N-Acetylmuramyl-tetrapeptide + H2O → N-Acetyl-D-glucosamine + 1,6-anhydrous-N-Acetylmuramyl-tetrapeptide  (cytosol)
   Genes: WP_073377926.1

21. Anhydrous-N-Acetylmuramyl-tetrapeptide amidase (AM4PA)
   1,6-anhydrous-N-Acetylmuramyl-tetrapeptide + H2O → L-alanine-D-glutamate-meso-2,6-diaminoheptanedioate-D-alanine + 1,6-anhydrous-N-Acetylmuramate  (cytosol)
   Genes: WP_073374676.1

22. Anhydrous-N-Acetylmuramyl-tetrapeptide L,D-carboxypeptidase (AM4PCP)
   1,6-anhydrous-N-Acetylmuramyl-tetrapeptide + H2O → D-Alanine + 1,6-anhydrous-N-Acetylmuramyl-tripeptide  (cytosol)
   Genes: WP_073373962.1

23. Murein D,D-endopeptidase (murein4px4p) (periplasm) (MDDEP1pp)
   H2O + Two disacharide linked murein units, tetrapeptide corsslinked tetrapeptide (A2pm->D-ala) (middle of chain) → Two linked disacharide tetrapeptide murein units (uncrosslinked, middle of chain)  (periplasm)
   Genes: WP_084540571.1

24. Murein lytic transglycosylase (murein4p4p) (periplasm) (MLTGY1pp)
   Two linked disacharide tetrapeptide murein units (uncrosslinked, middle of chain) → 2 N-Acetyl-D-glucosamine(anhydrous)N-Acetylmuramyl-tetrapeptide  (periplasm)
   Genes: WP_073374216.1 or WP_084540396.1 or WP_084540497.1 or WP_084540763.1

25. Murein L,D-endopeptidase (murein3px3p) (periplasm) (MLDEP1pp)
   H2O + Two disacharide linked murein units, tripeptide crosslinked tripeptide (A2pm->A2pm) (middle of chain) → Two linked disacharide tripeptide murein units (uncrosslinked, middle of chain)  (periplasm)
   Genes: WP_073373314.1 or WP_073373861.1 or WP_073375128.1 or WP_073376423.1 or WP_073376618.1 or WP_073378496.1 or WP_084540686.1 or WP_084540765.1

26. Murein lytic transglycosylase (murein3p3p) (periplasm) (MLTGY3pp)
   Two linked disacharide tripeptide murein units (uncrosslinked, middle of chain) → 2 N-Acetyl-D-glucosamine(anhydrous)N-Acetylmuramyl-tripeptide  (periplasm)
   Genes: WP_073374216.1 or WP_084540396.1 or WP_084540497.1 or WP_084540763.1

27. N-Acetyl-D-glucosamine(anhydrous)N-Acetylmuramyl-tripeptide amidase (periplasm) (AGM3PApp)
   N-Acetyl-D-glucosamine(anhydrous)N-Acetylmuramyl-tripeptide + H2O → L-alanine-D-glutamate-meso-2,6-diaminoheptanedioate + N-Acetyl-D-glucosamine(anhydrous)N-Acetylmuramic acid  (periplasm)
   Genes: WP_073374676.1

28. Tripeptide (LalaDgluMdap) transport via ABC system (periplasm) (3PEPTabcpp)
   ATP [cytosol] + H2O [cytosol] + L-alanine-D-glutamate-meso-2,6-diaminoheptanedioate [periplasm] → L-alanine-D-glutamate-meso-2,6-diaminoheptanedioate [cytosol] + ADP [cytosol] + H+ [cytosol] + Phosphate [cytosol]

29. GlcNAc-anhMurNAc tripeptide transport in via proton symport (periplasm) (AGM3Pt2pp)
   N-Acetyl-D-glucosamine(anhydrous)N-Acetylmuramyl-tripeptide [periplasm] + H+ [periplasm] → N-Acetyl-D-glucosamine(anhydrous)N-Acetylmuramyl-tripeptide [cytosol] + H+ [cytosol]
   Genes: WP_073377592.1

30. Murein L,D-endopeptidase (murein5px3p) (periplasm) (MLDEP2pp)
   H2O + Two disacharide linked murein units, pentapeptide corsslinked tripeptide (A2pm->A2pm) (middle of chain) → Two linked disacharide pentapeptide and tripeptide murein units (uncrosslinked, middle of chain)  (periplasm)
   Genes: WP_073373314.1 or WP_073373861.1 or WP_073375128.1 or WP_073376423.1 or WP_073376618.1 or WP_073378496.1 or WP_084540686.1 or WP_084540765.1

31. Murein lytic transglycosylase (murein4p3p) (periplasm) (MLTGY2pp)
   Two linked disacharide tetrapeptide and tripeptide murein units (uncrosslinked, middle of chain) → N-Acetyl-D-glucosamine(anhydrous)N-Acetylmuramyl-tripeptide + N-Acetyl-D-glucosamine(anhydrous)N-Acetylmuramyl-tetrapeptide  (periplasm)
   Genes: WP_073374216.1 or WP_084540396.1 or WP_084540497.1 or WP_084540763.1